A KEGG organism pathway
Organism: Archaeon GW2011_AR10 (Prokaryotes > Archaea > unclassified Archaea)
Genes are placed on KEGG's reference pathway by orthology. The organism may not use every step.

Reaction sequence 1 (genes listed for only part of it):
Step 1: Pyruvate + Thiamin diphosphate => 2-(alpha-Hydroxyethyl)thiamine diphosphate. Pyruvate + Thiamin diphosphate <=> 2-(alpha-Hydroxyethyl)thiamine diphosphate + CO2 (R00014, EC 1.2.4.1). Catalysed by pyruvate dehydrogenase E1 component subunit alpha: QT03_C0001G0817; pyruvate dehydrogenase E1 component subunit beta: QT03_C0001G0818.
Step 2: 2-(alpha-Hydroxyethyl)thiamine diphosphate + Enzyme N6-(lipoyl)lysine <=> [Dihydrolipoyllysine-residue acetyltransferase] S-acetyldihydrolipoyllysine + Thiamin diphosphate (R03270, EC 1.2.4.1). Catalysed by pyruvate dehydrogenase E1 component subunit alpha: QT03_C0001G0817; pyruvate dehydrogenase E1 component subunit beta: QT03_C0001G0818.
Step 3: [Dihydrolipoyllysine-residue acetyltransferase] S-acetyldihydrolipoyllysine <=> Acetyl-CoA + Enzyme N6-(dihydrolipoyl)lysine. Acetyl-CoA + Enzyme N6-(dihydrolipoyl)lysine <=> CoA + [Dihydrolipoyllysine-residue acetyltransferase] S-acetyldihydrolipoyllysine (R02569, EC 2.3.1.12). Catalysed by pyruvate dehydrogenase E2 component (dihydrolipoyllysine-residue acetyltransferase): QT03_C0001G0819.
- Alternative to steps 1-3: Pyruvate => Acetyl-CoA. Pyruvate + CoA + NAD+ <=> Acetyl-CoA + CO2 + NADH + H+ (R00209, EC 1.2.1.104). Catalysed by pyruvate dehydrogenase E1 component subunit alpha: QT03_C0001G0817; pyruvate dehydrogenase E1 component subunit beta: QT03_C0001G0818; pyruvate dehydrogenase E2 component (dihydrolipoyllysine-residue acetyltransferase): QT03_C0001G0819. Alternatively: 2 Reduced ferredoxin + Acetyl-CoA + CO2 + 2 H+ <=> 2 Oxidized ferredoxin + Pyruvate + CoA (R01196, EC 1.2.7.1). Catalysed by pyruvate ferredoxin oxidoreductase alpha subunit: QT03_C0001G0330; pyruvate ferredoxin oxidoreductase beta subunit: QT03_C0001G0331; pyruvate ferredoxin oxidoreductase delta subunit: QT03_C0001G0328; 2-oxoisovalerate/pyruvate ferredoxin oxidoreductase gamma subunit: QT03_C0001G0327.
Step 4: Enzyme N6-(dihydrolipoyl)lysine <=> Enzyme N6-(lipoyl)lysine. Reaction R07618. No gene is listed for this step.

Further reactions:
- Pyruvate <=> Phosphoenolpyruvate. ATP + Pyruvate + Orthophosphate <=> AMP + Phosphoenolpyruvate + Diphosphate (R00206, EC 2.7.9.1). Catalysed by pyruvate, orthophosphate dikinase: QT03_C0001G1021.
- Acetyl phosphate => Acetate. Acetyl phosphate + H2O <=> Acetate + Orthophosphate (R00317, EC 3.6.1.7). Catalysed by acylphosphatase: acyP (QT03_C0001G0333).
- Acetate <=> Acetyl-CoA. ATP + Acetate + CoA <=> ADP + Acetyl-CoA + Orthophosphate (R00229, EC 6.2.1.13). Catalysed by acetate---CoA ligase (ADP-forming) subunit alpha: QT03_C0001G1308; acetate---CoA ligase (ADP-forming) subunit beta: QT03_C0001G0017.
- Acetyl-CoA => Acetoacetyl-CoA. 2 Acetyl-CoA <=> CoA + Acetoacetyl-CoA (R00238, EC 2.3.1.9). Catalysed by acetyl-CoA C-acetyltransferase: QT03_C0001G1026.
- (S)-Malate <=> Pyruvate. (S)-Malate + NAD+ <=> Pyruvate + CO2 + NADH + H+ (R00214, EC 1.1.1.38). Catalysed by malate dehydrogenase (oxaloacetate-decarboxylating): QT03_C0001G1112.
- Oxaloacetate <=> Phosphoenolpyruvate. GTP + Oxaloacetate <=> GDP + Phosphoenolpyruvate + CO2 (R00431, EC 4.1.1.32). Catalysed by phosphoenolpyruvate carboxykinase (GTP): QT03_C0001G0267.
- Oxaloacetate <=> Phosphoenolpyruvate. ITP + Oxaloacetate <=> IDP + Phosphoenolpyruvate + CO2 (R00726, EC 4.1.1.32). Catalysed by phosphoenolpyruvate carboxykinase (GTP): QT03_C0001G0267.

This pathway is Pyruvate metabolism - Archaeon GW2011_AR10.
KEGG pathway agw00620
Class: Metabolism > Carbohydrate metabolism

Modules complete in this genome:
- Pyruvate oxidation, pyruvate => acetyl-CoA (M00307)
